AGORA2 Bacteroides fragilis ERR2230137: genome-scale metabolic model of Bacteroides fragilis ERR2230137 (version 2.01)
AGORA2 reconstructs the metabolism of human-associated microbes: drafts from KBase/ModelSEED refined with the DEMETER pipeline (Heinken et al. 2023, PMID 36658342).

The model has 1303 reactions, 1190 metabolites and 653 genes. Metabolites by compartment: cytosol 932, extracellular space 129, periplasm 129.

Subsystems (reactions, genes):
- Transport, periplasmatic: 249, 0
- Exchange/demand reaction: 138, 109
- Glycerophospholipid metabolism: 115, 18
- Fatty acid synthesis: 110, 11
- Nucleotide interconversion: 56, 29
- Cell wall biosynthesis: 30, 19
- Lipopolysaccharide biosynthesis: 30, 11
- Glycolysis/gluconeogenesis: 24, 31
- Folate metabolism: 24, 21
- Valine, leucine, and isoleucine metabolism: 23, 12
- Ubiquinone and other terpenoid-quinone biosynthesis: 23, 5
- Arginine and proline metabolism: 23, 19
- Vitamin B12 metabolism: 23, 10
- Starch and sucrose metabolism: 23, 20
- Aminosugar metabolism: 18, 42
- Peptide metabolism: 18, 5
- Glycine, serine, alanine, and threonine metabolism: 18, 18
- Pentose phosphate pathway: 18, 19
- Citric acid cycle: 16, 16
- Methionine and cysteine metabolism: 15, 19
- NAD metabolism: 15, 14
- Histidine metabolism: 14, 14
- Vitamin B6 metabolism: 13, 8
- Pyruvate metabolism: 13, 17
- Phenylalanine metabolism: 13, 11
- Fructose and mannose metabolism: 13, 18
- Purine synthesis: 12, 12
- Vitamin B2 metabolism: 12, 14
- Pyrimidine synthesis: 12, 19
- Reactions with no subsystem: 12, 2
- Terpenoid backbone biosynthesis: 12, 8
- CoA synthesis: 10, 8
- Alanine and aspartate metabolism: 10, 13
- Tryptophan metabolism: 9, 7
- Pyrimidine catabolism: 9, 8
- Glutamate metabolism: 9, 10
- Purine catabolism: 8, 9
- Thiamine metabolism: 8, 9
- Lysine metabolism: 7, 4
- Pentose and glucuronate interconversions: 7, 6
- Plant polysaccharide degradation: 7, 5
- Propanoate metabolism: 6, 11
- Urea cycle: 6, 2
- Galactose metabolism: 5, 27
- Tyrosine metabolism: 5, 8
- Nucleotide salvage pathway: 4, 3
- Biotin metabolism: 4, 7
- Cholesterol metabolism: 4, 3
- Heme synthesis: 4, 0
- Drug metabolism: 4, 0
- Bile acid metabolism: 3, 0
- Fatty acid oxidation: 3, 6
- Inositol phosphate metabolism: 3, 1
- Unassigned: 3, 7
- ROS detoxification: 3, 7
- Aminobenzoate degradation: 2, 5
- Butanoate metabolism: 2, 4
- Glutathione metabolism: 2, 5
- Nucleotide sugar metabolism: 2, 3
- tRNA Charging: 2, 1
- Glyoxylate and dicarboxylate metabolism: 2, 3
- Others: 2, 2
- Sulfur metabolism: 2, 3
- Phosphonate and phosphinate metabolism: 1, 2
- Beta-alanine metabolism: 1, 1
- Transport, extracellular: 1, 0
- Tetrahydrobiopterin metabolism: 1, 1
- Miscellaneous: 1, 1
- Biosynthesis of siderophore group nonribosomal peptides: 1, 1
- Squalene and cholesterol synthesis: 1, 2
- Aminophosphonate metabolism: 1, 1
- Oxidative phosphorylation: 1, 1
- Lipoate metabolism: 1, 1
- Bile acid synthesis: 1, 0